Triacylglycerol degradation in Gadus morhua

Class: Glycerolipid metabolism. Proteins placed by automatic annotation (unreviewed entries).

Member: triacylglycerol lipase (EC 3.1.1.3); hormone-sensitive lipase (EC 3.1.1.79). Genes: lipea (A0A8C4ZH96)
  a triacylglycerol + H2O = a diacylglycerol + a fatty acid + H(+) [RHEA:12044]
  1-(9Z-octadecenoyl)-glycerol + H2O = glycerol + (9Z)-octadecenoate + H(+) [RHEA:38487]
  1,2,3-tri-(9Z-octadecenoyl)-glycerol + H2O = di-(9Z)-octadecenoylglycerol + (9Z)-octadecenoate + H(+) [RHEA:38575]
  1,2-di-(9Z-octadecenoyl)-glycerol + (9Z)-octadecenoate + H(+) = 1,2,3-tri-(9Z-octadecenoyl)-glycerol + H2O [RHEA:38379]
  2-(9Z-octadecenoyl)-glycerol + H2O = glycerol + (9Z)-octadecenoate + H(+) [RHEA:38491]
  2-(5Z,8Z,11Z,14Z-eicosatetraenoyl)-glycerol + H2O = glycerol + (5Z,8Z,11Z,14Z)-eicosatetraenoate + H(+) [RHEA:26132]
  all-trans-retinyl hexadecanoate + H2O = all-trans-retinol + hexadecanoate + H(+) [RHEA:13933]
  a diacylglycerol + H2O = a monoacylglycerol + a fatty acid + H(+) [RHEA:32731]
  1,2-di-(9Z-octadecenoyl)-sn-glycerol + H2O = (9Z-octadecenoyl)-glycerol + (9Z)-octadecenoate + H(+) [RHEA:39935]
  2,3-di-(9Z)-octadecenoyl-sn-glycerol + H2O = 2-(9Z-octadecenoyl)-glycerol + (9Z)-octadecenoate + H(+) [RHEA:38383]
  1,2-di-(9Z-octadecenoyl)-glycerol + H2O = 2-(9Z-octadecenoyl)-glycerol + (9Z)-octadecenoate + H(+) [RHEA:38659]
  cholesteryl (9Z-octadecenoate) + H2O = cholesterol + (9Z)-octadecenoate + H(+) [RHEA:33875]
  1,3-di-(9Z-octadecenoyl)-glycerol + H2O = 1-(9Z-octadecenoyl)-glycerol + (9Z)-octadecenoate + H(+) [RHEA:39939]
  1-O-hexadecyl-2-acetyl-sn-glycerol + H2O = 1-O-hexadecyl-sn-glycerol + acetate + H(+) [RHEA:38563]
  1,2-di-(9Z-octadecenoyl)-glycerol + H2O = (9Z-octadecenoyl)-glycerol + (9Z)-octadecenoate + H(+) [RHEA:38455]
  a monoacylglycerol + H2O = glycerol + a fatty acid + H(+) [RHEA:15245]
Member: triacylglycerol lipase (EC 3.1.1.3); hormone-sensitive lipase (EC 3.1.1.79). Genes: lipea (A0A8C5FFH7)
  a triacylglycerol + H2O = a diacylglycerol + a fatty acid + H(+) [RHEA:12044]
  1-(9Z-octadecenoyl)-glycerol + H2O = glycerol + (9Z)-octadecenoate + H(+) [RHEA:38487]
  1,2,3-tri-(9Z-octadecenoyl)-glycerol + H2O = di-(9Z)-octadecenoylglycerol + (9Z)-octadecenoate + H(+) [RHEA:38575]
  1,2-di-(9Z-octadecenoyl)-glycerol + (9Z)-octadecenoate + H(+) = 1,2,3-tri-(9Z-octadecenoyl)-glycerol + H2O [RHEA:38379]
  2-(9Z-octadecenoyl)-glycerol + H2O = glycerol + (9Z)-octadecenoate + H(+) [RHEA:38491]
  2-(5Z,8Z,11Z,14Z-eicosatetraenoyl)-glycerol + H2O = glycerol + (5Z,8Z,11Z,14Z)-eicosatetraenoate + H(+) [RHEA:26132]
  a monoacylglycerol + H2O = glycerol + a fatty acid + H(+) [RHEA:15245]
  2,3-di-(9Z)-octadecenoyl-sn-glycerol + H2O = 2-(9Z-octadecenoyl)-glycerol + (9Z)-octadecenoate + H(+) [RHEA:38383]
  1,2-di-(9Z-octadecenoyl)-glycerol + H2O = 2-(9Z-octadecenoyl)-glycerol + (9Z)-octadecenoate + H(+) [RHEA:38659]
  cholesteryl (9Z-octadecenoate) + H2O = cholesterol + (9Z)-octadecenoate + H(+) [RHEA:33875]
  1-O-hexadecyl-2-acetyl-sn-glycerol + H2O = 1-O-hexadecyl-sn-glycerol + acetate + H(+) [RHEA:38563]
  a diacylglycerol + H2O = a monoacylglycerol + a fatty acid + H(+) [RHEA:32731]
  1,3-di-(9Z-octadecenoyl)-glycerol + H2O = 1-(9Z-octadecenoyl)-glycerol + (9Z)-octadecenoate + H(+) [RHEA:39939]
  1,2-di-(9Z-octadecenoyl)-sn-glycerol + H2O = (9Z-octadecenoyl)-glycerol + (9Z)-octadecenoate + H(+) [RHEA:39935]
  1,2-di-(9Z-octadecenoyl)-glycerol + H2O = (9Z-octadecenoyl)-glycerol + (9Z)-octadecenoate + H(+) [RHEA:38455]
  all-trans-retinyl hexadecanoate + H2O = all-trans-retinol + hexadecanoate + H(+) [RHEA:13933]
Member: triacylglycerol lipase (EC 3.1.1.3); hormone-sensitive lipase (EC 3.1.1.79). Genes: lipea (A0A8C5B4L3)
  a triacylglycerol + H2O = a diacylglycerol + a fatty acid + H(+) [RHEA:12044]
  1-(9Z-octadecenoyl)-glycerol + H2O = glycerol + (9Z)-octadecenoate + H(+) [RHEA:38487]
  1,2,3-tri-(9Z-octadecenoyl)-glycerol + H2O = di-(9Z)-octadecenoylglycerol + (9Z)-octadecenoate + H(+) [RHEA:38575]
  1,2-di-(9Z-octadecenoyl)-glycerol + (9Z)-octadecenoate + H(+) = 1,2,3-tri-(9Z-octadecenoyl)-glycerol + H2O [RHEA:38379]
  2-(9Z-octadecenoyl)-glycerol + H2O = glycerol + (9Z)-octadecenoate + H(+) [RHEA:38491]
  2-(5Z,8Z,11Z,14Z-eicosatetraenoyl)-glycerol + H2O = glycerol + (5Z,8Z,11Z,14Z)-eicosatetraenoate + H(+) [RHEA:26132]
  a diacylglycerol + H2O = a monoacylglycerol + a fatty acid + H(+) [RHEA:32731]
  a monoacylglycerol + H2O = glycerol + a fatty acid + H(+) [RHEA:15245]
  cholesteryl (9Z-octadecenoate) + H2O = cholesterol + (9Z)-octadecenoate + H(+) [RHEA:33875]
  all-trans-retinyl hexadecanoate + H2O = all-trans-retinol + hexadecanoate + H(+) [RHEA:13933]
  1,2-di-(9Z-octadecenoyl)-sn-glycerol + H2O = (9Z-octadecenoyl)-glycerol + (9Z)-octadecenoate + H(+) [RHEA:39935]
  1-O-hexadecyl-2-acetyl-sn-glycerol + H2O = 1-O-hexadecyl-sn-glycerol + acetate + H(+) [RHEA:38563]
  1,2-di-(9Z-octadecenoyl)-glycerol + H2O = (9Z-octadecenoyl)-glycerol + (9Z)-octadecenoate + H(+) [RHEA:38455]
  1,3-di-(9Z-octadecenoyl)-glycerol + H2O = 1-(9Z-octadecenoyl)-glycerol + (9Z)-octadecenoate + H(+) [RHEA:39939]
  2,3-di-(9Z)-octadecenoyl-sn-glycerol + H2O = 2-(9Z-octadecenoyl)-glycerol + (9Z)-octadecenoate + H(+) [RHEA:38383]
  1,2-di-(9Z-octadecenoyl)-glycerol + H2O = 2-(9Z-octadecenoyl)-glycerol + (9Z)-octadecenoate + H(+) [RHEA:38659]
Member: triacylglycerol lipase (EC 3.1.1.3); hormone-sensitive lipase (EC 3.1.1.79). Genes: lipea (A0A8C5ABZ3)
  a triacylglycerol + H2O = a diacylglycerol + a fatty acid + H(+) [RHEA:12044]
  1-(9Z-octadecenoyl)-glycerol + H2O = glycerol + (9Z)-octadecenoate + H(+) [RHEA:38487]
  1,2,3-tri-(9Z-octadecenoyl)-glycerol + H2O = di-(9Z)-octadecenoylglycerol + (9Z)-octadecenoate + H(+) [RHEA:38575]
  2-(9Z-octadecenoyl)-glycerol + H2O = glycerol + (9Z)-octadecenoate + H(+) [RHEA:38491]
  1,2-di-(9Z-octadecenoyl)-glycerol + (9Z)-octadecenoate + H(+) = 1,2,3-tri-(9Z-octadecenoyl)-glycerol + H2O [RHEA:38379]
  2-(5Z,8Z,11Z,14Z-eicosatetraenoyl)-glycerol + H2O = glycerol + (5Z,8Z,11Z,14Z)-eicosatetraenoate + H(+) [RHEA:26132]
  a monoacylglycerol + H2O = glycerol + a fatty acid + H(+) [RHEA:15245]
  1,2-di-(9Z-octadecenoyl)-sn-glycerol + H2O = (9Z-octadecenoyl)-glycerol + (9Z)-octadecenoate + H(+) [RHEA:39935]
  all-trans-retinyl hexadecanoate + H2O = all-trans-retinol + hexadecanoate + H(+) [RHEA:13933]
  1-O-hexadecyl-2-acetyl-sn-glycerol + H2O = 1-O-hexadecyl-sn-glycerol + acetate + H(+) [RHEA:38563]
  a diacylglycerol + H2O = a monoacylglycerol + a fatty acid + H(+) [RHEA:32731]
  cholesteryl (9Z-octadecenoate) + H2O = cholesterol + (9Z)-octadecenoate + H(+) [RHEA:33875]
  1,2-di-(9Z-octadecenoyl)-glycerol + H2O = (9Z-octadecenoyl)-glycerol + (9Z)-octadecenoate + H(+) [RHEA:38455]
  1,3-di-(9Z-octadecenoyl)-glycerol + H2O = 1-(9Z-octadecenoyl)-glycerol + (9Z)-octadecenoate + H(+) [RHEA:39939]
  2,3-di-(9Z)-octadecenoyl-sn-glycerol + H2O = 2-(9Z-octadecenoyl)-glycerol + (9Z)-octadecenoate + H(+) [RHEA:38383]
  1,2-di-(9Z-octadecenoyl)-glycerol + H2O = 2-(9Z-octadecenoyl)-glycerol + (9Z)-octadecenoate + H(+) [RHEA:38659]
Member: triacylglycerol lipase (EC 3.1.1.3); hormone-sensitive lipase (EC 3.1.1.79). Genes: ENSGMOG00000018939.2 (A0A8C4ZT66)
  a triacylglycerol + H2O = a diacylglycerol + a fatty acid + H(+) [RHEA:12044]
  1-(9Z-octadecenoyl)-glycerol + H2O = glycerol + (9Z)-octadecenoate + H(+) [RHEA:38487]
  1,2,3-tri-(9Z-octadecenoyl)-glycerol + H2O = di-(9Z)-octadecenoylglycerol + (9Z)-octadecenoate + H(+) [RHEA:38575]
  2-(9Z-octadecenoyl)-glycerol + H2O = glycerol + (9Z)-octadecenoate + H(+) [RHEA:38491]
  1,2-di-(9Z-octadecenoyl)-glycerol + (9Z)-octadecenoate + H(+) = 1,2,3-tri-(9Z-octadecenoyl)-glycerol + H2O [RHEA:38379]
  2-(5Z,8Z,11Z,14Z-eicosatetraenoyl)-glycerol + H2O = glycerol + (5Z,8Z,11Z,14Z)-eicosatetraenoate + H(+) [RHEA:26132]
  cholesteryl (9Z-octadecenoate) + H2O = cholesterol + (9Z)-octadecenoate + H(+) [RHEA:33875]
  a monoacylglycerol + H2O = glycerol + a fatty acid + H(+) [RHEA:15245]
  a diacylglycerol + H2O = a monoacylglycerol + a fatty acid + H(+) [RHEA:32731]
  1,3-di-(9Z-octadecenoyl)-glycerol + H2O = 1-(9Z-octadecenoyl)-glycerol + (9Z)-octadecenoate + H(+) [RHEA:39939]
  2,3-di-(9Z)-octadecenoyl-sn-glycerol + H2O = 2-(9Z-octadecenoyl)-glycerol + (9Z)-octadecenoate + H(+) [RHEA:38383]
  1,2-di-(9Z-octadecenoyl)-glycerol + H2O = 2-(9Z-octadecenoyl)-glycerol + (9Z)-octadecenoate + H(+) [RHEA:38659]
  1,2-di-(9Z-octadecenoyl)-glycerol + H2O = (9Z-octadecenoyl)-glycerol + (9Z)-octadecenoate + H(+) [RHEA:38455]
  1-O-hexadecyl-2-acetyl-sn-glycerol + H2O = 1-O-hexadecyl-sn-glycerol + acetate + H(+) [RHEA:38563]
  all-trans-retinyl hexadecanoate + H2O = all-trans-retinol + hexadecanoate + H(+) [RHEA:13933]
  1,2-di-(9Z-octadecenoyl)-sn-glycerol + H2O = (9Z-octadecenoyl)-glycerol + (9Z)-octadecenoate + H(+) [RHEA:39935]
Member: triacylglycerol lipase (EC 3.1.1.3); hormone-sensitive lipase (EC 3.1.1.79). Genes: ENSGMOG00000018939.2 (A0A8C5FG50)
  a triacylglycerol + H2O = a diacylglycerol + a fatty acid + H(+) [RHEA:12044]
  1-(9Z-octadecenoyl)-glycerol + H2O = glycerol + (9Z)-octadecenoate + H(+) [RHEA:38487]
  1,2,3-tri-(9Z-octadecenoyl)-glycerol + H2O = di-(9Z)-octadecenoylglycerol + (9Z)-octadecenoate + H(+) [RHEA:38575]
  2-(9Z-octadecenoyl)-glycerol + H2O = glycerol + (9Z)-octadecenoate + H(+) [RHEA:38491]
  1,2-di-(9Z-octadecenoyl)-glycerol + (9Z)-octadecenoate + H(+) = 1,2,3-tri-(9Z-octadecenoyl)-glycerol + H2O [RHEA:38379]
  2-(5Z,8Z,11Z,14Z-eicosatetraenoyl)-glycerol + H2O = glycerol + (5Z,8Z,11Z,14Z)-eicosatetraenoate + H(+) [RHEA:26132]
  cholesteryl (9Z-octadecenoate) + H2O = cholesterol + (9Z)-octadecenoate + H(+) [RHEA:33875]
  1-O-hexadecyl-2-acetyl-sn-glycerol + H2O = 1-O-hexadecyl-sn-glycerol + acetate + H(+) [RHEA:38563]
  all-trans-retinyl hexadecanoate + H2O = all-trans-retinol + hexadecanoate + H(+) [RHEA:13933]
  1,3-di-(9Z-octadecenoyl)-glycerol + H2O = 1-(9Z-octadecenoyl)-glycerol + (9Z)-octadecenoate + H(+) [RHEA:39939]
  a diacylglycerol + H2O = a monoacylglycerol + a fatty acid + H(+) [RHEA:32731]
  1,2-di-(9Z-octadecenoyl)-sn-glycerol + H2O = (9Z-octadecenoyl)-glycerol + (9Z)-octadecenoate + H(+) [RHEA:39935]
  2,3-di-(9Z)-octadecenoyl-sn-glycerol + H2O = 2-(9Z-octadecenoyl)-glycerol + (9Z)-octadecenoate + H(+) [RHEA:38383]
  1,2-di-(9Z-octadecenoyl)-glycerol + H2O = 2-(9Z-octadecenoyl)-glycerol + (9Z)-octadecenoate + H(+) [RHEA:38659]
  a monoacylglycerol + H2O = glycerol + a fatty acid + H(+) [RHEA:15245]
  1,2-di-(9Z-octadecenoyl)-glycerol + H2O = (9Z-octadecenoyl)-glycerol + (9Z)-octadecenoate + H(+) [RHEA:38455]
